Pathway: Selenocompound metabolism - Dactylococcopsis salina
KEGG pathway dsl00450
Organism: Dactylococcopsis salina (Prokaryotes > Bacteria > Cyanobacteriota > Dactylococcopsis)
Genes are placed on KEGG's reference pathway by orthology. The organism may not use every step.
Only part of this genome's gene assignments is listed here.
Class: Metabolism > Metabolism of other amino acids

## Reactions
  L-Selenocysteine => L-Alanine + Hydrogen selenide. L-Selenocysteine + Reduced acceptor <=> Hydrogen selenide + L-Alanine + Acceptor (R03599, EC 4.4.1.16). Catalysed by cysteine desulfurase / selenocysteine lyase: Dacsa_1279.
